A KEGG organism pathway
Organism: Kitasatospora hibisci (Prokaryotes > Bacteria > Actinomycetota > Kitasatospora)
Projected from a reference pathway through KEGG orthologs, so not all of it need apply to this organism.
Only part of this genome's gene assignments is listed here.

Reactions:
* alpha-Aminopropiononitrile => Alanine. alpha-Aminopropiononitrile + 2 H2O <=> Alanine + Ammonia (R03542, EC 3.5.5.1). Catalysed by nitrilase: ACF9IK_32100.
* gamma-Amino-gamma-cyanobutanoate => Glutamate. gamma-Amino-gamma-cyanobutanoate + 2 H2O <=> Glutamate + Ammonia (R01887, EC 3.5.5.1). Catalysed by nitrilase: ACF9IK_32100.
* Dhurrin => (S)-4-Hydroxymandelonitrile. Dhurrin + H2O <=> (S)-4-Hydroxymandelonitrile + beta-D-Glucose (R10035, EC 3.2.1.21). Catalysed by beta-glucosidase: ACF9IK_15140.
* Prunasin => Mandelonitrile. Prunasin + H2O <=> Mandelonitrile + D-Glucose (R02558, EC 3.2.1.21). Catalysed by beta-glucosidase: ACF9IK_15140.
* Amygdalin => Prunasin. Prunasin + D-Glucose <=> Amygdalin + H2O (R02985, EC 3.2.1.21). Catalysed by beta-glucosidase: ACF9IK_15140.
* Lotaustralin => (2R)-2-Hydroxy-2-methylbutanenitrile. Lotaustralin + H2O <=> (2R)-2-Hydroxy-2-methylbutanenitrile + beta-D-Glucose (R10039, EC 3.2.1.21). Catalysed by beta-glucosidase: ACF9IK_15140.
* Linamarin => Acetone cyanohydrin. Linamarin + H2O <=> Acetone cyanohydrin + beta-D-Glucose (R10040, EC 3.2.1.21). Catalysed by beta-glucosidase: ACF9IK_15140.

The pathway described above: Cyanoamino acid metabolism - Kitasatospora hibisci
KEGG pathway knb00460
Class: Metabolism > Metabolism of other amino acids
